Ubiquinone and other terpenoid-quinone biosynthesis - Salinibacter ruber DSM 13855
KEGG pathway sru00130
Organism: Salinibacter ruber DSM 13855 (Prokaryotes > Bacteria > Rhodothermota > Salinibacter)
Genes are placed on KEGG's reference pathway by orthology. The organism may not use every step.
Class: Metabolism > Metabolism of cofactors and vitamins

[Menaquinone biosynthesis, chorismate (+ polyprenyl-PP) => menaquinol (module M00116, partly present)]
1. Chorismate <=> Isochorismate (R01717, EC 5.4.4.2). Catalysed by menaquinone-specific isochorismate synthase: SRU_1350.
2. Isochorismate => 2-Succinyl-5-enolpyruvyl-6-hydroxy-3-cyclohexene-1-carboxylate. Isochorismate + 2-Oxoglutarate <=> 2-Succinyl-5-enolpyruvyl-6-hydroxy-3-cyclohexene-1-carboxylate + CO2 (R08165, EC 2.2.1.9). Catalysed by 2-succinyl-5-enolpyruvyl-6-hydroxy-3-cyclohexene-1-carboxylate synthase: menD (SRU_1351).
3. 2-Succinyl-5-enolpyruvyl-6-hydroxy-3-cyclohexene-1-carboxylate => (1R,6R)-6-Hydroxy-2-succinylcyclohexa-2,4-diene-1-carboxylate. Reaction R08166. No gene is listed for this step.
4. (1R,6R)-6-Hydroxy-2-succinylcyclohexa-2,4-diene-1-carboxylate => 2-Succinylbenzoate. 2-Succinylbenzoate + H2O <=> (1R,6R)-6-Hydroxy-2-succinylcyclohexa-2,4-diene-1-carboxylate (R04031, EC 4.2.1.113). Catalysed by o-succinylbenzoate synthase: menC (SRU_1354).
5. 2-Succinylbenzoate => 2-Succinylbenzoyl-CoA. ATP + 2-Succinylbenzoate + CoA <=> AMP + Diphosphate + 2-Succinylbenzoyl-CoA (R04030, EC 6.2.1.26). Catalysed by o-succinylbenzoate---CoA ligase: menE (SRU_1355).
6. 2-Succinylbenzoyl-CoA <=> 1,4-Dihydroxy-2-naphthoyl-CoA. 2-Succinylbenzoyl-CoA <=> 1,4-Dihydroxy-2-naphthoyl-CoA + H2O (R07263, EC 4.1.3.36). Catalysed by naphthoate synthase: menB (SRU_2766).
7. 1,4-Dihydroxy-2-naphthoyl-CoA => 1,4-Dihydroxy-2-naphthoate. 1,4-Dihydroxy-2-naphthoyl-CoA + H2O <=> 1,4-Dihydroxy-2-naphthoate + CoA (R07262, EC 3.1.2.28). Catalysed by 1,4-dihydroxy-2-naphthoyl-CoA hydrolase: SRU_2740.
8. 1,4-Dihydroxy-2-naphthoate + all-trans-Polyprenyl diphosphate => Demethylmenaquinol. all-trans-Polyprenyl diphosphate + 1,4-Dihydroxy-2-naphthoate <=> Demethylmenaquinol + Diphosphate + CO2 (R10757, EC 2.5.1.74). Catalysed by 1,4-dihydroxy-2-naphthoate polyprenyltransferase: menA (SRU_1353).
9. Demethylmenaquinol => Menaquinol. Demethylmenaquinol + S-Adenosyl-L-methionine <=> Menaquinol + S-Adenosyl-L-homocysteine (R09736, EC 2.1.1.163). Catalysed by demethylmenaquinone methyltransferase / 2-methoxy-6-polyprenyl-1,4-benzoquinol methylase: ubiE (SRU_0824).

[Further reactions]
- 2-Methoxy-6-all-trans-polyprenyl-1,4-benzoquinol => 5-Methoxy-2-methyl-3-(all-trans-polyprenyl)benzene-1,4-diol. S-Adenosyl-L-methionine + 2-Methoxy-6-all-trans-polyprenyl-1,4-benzoquinol <=> S-Adenosyl-L-homocysteine + 5-Methoxy-2-methyl-3-(all-trans-polyprenyl)benzene-1,4-diol (R09737, EC 2.1.1.201). Catalysed by demethylmenaquinone methyltransferase / 2-methoxy-6-polyprenyl-1,4-benzoquinol methylase: ubiE.
- Chorismate => 3-[(1-Carboxyvinyl)oxy]benzoate. Chorismate <=> 3-[(1-Carboxyvinyl)oxy]benzoate + H2O (R10666, EC 4.2.1.151). Catalysed by chorismate dehydratase: SRU_1625.
- 3-(4-Hydroxyphenyl)pyruvate => Homogentisate. 3-(4-Hydroxyphenyl)pyruvate + Oxygen <=> Homogentisate + CO2 (R02521, EC 1.13.11.27). Catalysed by 4-hydroxyphenylpyruvate dioxygenase: hppD (SRU_1370).
- 2-Polyprenyl-6-methoxy-1,4-benzoquinone + S-Adenosyl-L-methionine <=> 2-Polyprenyl-3-methyl-6-methoxy-1,4-benzoquinone + S-Adenosyl-L-homocysteine (R08774). Catalysed by demethylmenaquinone methyltransferase / 2-methoxy-6-polyprenyl-1,4-benzoquinol methylase: ubiE.
